Reactions with no subsystem in Halobacillus hunanensis Marseille P3457
Subsystem of EMBL GEMs Halobacillus hunanensis Marseille P3457, a genome-scale metabolic model of Halobacillus hunanensis Marseille P3457. It holds 25 reactions and 20 genes.

reaction | equation | compartment | EC | gene rule | PMID
ALCD3: Alcohol dehydrogenase (propanol) | NAD+ + 1-Propanol <=> H+ + NADH + Propanal | cytosol | 1.1.1.202 | WP_079527633.1 | -
ECOAH5_2: 3 hydroxyacyl CoA dehydratase  3 hydroxydodecanoyl CoA | (S)-3-Hydroxydodecanoyl-CoA <=> H2O + Trans Dodec 2 enoyl CoA | cytosol | - | WP_079530023.1 or WP_079530466.1 | -
FLDO: NAD(P)H-flavin oxidoreductase | Reduced FMN + NADP+ => FMN + H+ + NADPH | cytosol | 1.5.1.39 | WP_079525389.1 | -
GTHPe_1: Glutathione peroxidase | Oxidized glutathione + 2 H2O <=> 2 Reduced glutathione + Hydrogen peroxide | extracellular space | - | WP_079526067.1 | -
HACD1_2: 3 hydroxyacyl CoA dehydrogenase  acetoacetyl CoA | Acetoacetyl-CoA + H+ + NADH <=> NAD+ + S 3 Hydroxybutyryl CoA | cytosol | - | WP_079526975.1 or WP_079528328.1 | -
ECOAH1_2: 3 hydroxyacyl CoA dehydratase  3 hydroxybutanoyl CoA | S 3 Hydroxybutyryl CoA <=> Crotonoyl-CoA + H2O | cytosol | - | WP_079530023.1 or WP_079530466.1 | -
ICH: IMP cyclohydrolase | 5-Formamido-1-(5-phospho-D-ribosyl)imidazole-4-carboxamide => H2O + IMP | cytosol | 3.5.4.10 | WP_079525825.1 | -
KARA1i: Acetohydroxy acid isomeroreductase | (S)-2-Acetolactate + H+ + NADPH => (R)-2,3-Dihydroxy-3-methylbutanoate + NADP+ | cytosol | 1.1.1.86 | WP_079529485.1 | -
KAT2: 3-ketoacyl-CoA thiolase | 3-Oxohexanoyl-CoA + CoA => Acetyl-CoA + Butanoyl-CoA | cytosol | 2.3.1.9 | WP_079528888.1 | -
HMGCOASi: Hydroxymethylglutaryl CoA synthase (ir) | Acetoacetyl-CoA + Acetyl-CoA + H2O => CoA + H+ + Hydroxymethylglutaryl CoA | cytosol | 2.3.3.10 | - | -
KAT3: 3-ketoacyl-CoA thiolase | 3-Oxooctanoyl-CoA + CoA => Acetyl-CoA + Hexanoyl-CoA (n-C6:0CoA) | cytosol | 2.3.1.9 | WP_079528888.1 | -
KAT4: 3-ketoacyl-CoA thiolase | 3-Oxodecanoyl-CoA + CoA => Acetyl-CoA + Octanoyl-CoA (n-C8:0CoA) | cytosol | 2.3.1.9 | WP_079528888.1 | -
KAT5: 3-ketoacyl-CoA thiolase | 3-Oxododecanoyl-CoA + CoA => Acetyl-CoA + Decanoyl-CoA (n-C10:0CoA) | cytosol | 2.3.1.9 | WP_079528888.1 | -
KAT6: 3-ketoacyl-CoA thiolase | 3-Oxotetradecanoyl-CoA + CoA => Acetyl-CoA + Dodecanoyl-CoA (n-C12:0CoA) | cytosol | 2.3.1.9 | WP_079528888.1 | -
KAT7: 3-ketoacyl-CoA thiolase | 3-Oxohexadecanoyl-CoA + CoA => Acetyl-CoA + Tetradecanoyl-CoA (n-C14:0CoA) | cytosol | 2.3.1.9 | WP_079528888.1 | -
MMSAD1_1: Methylmalonate semialdehyde dehydrogenase | CoA + NAD+ + 2R 2 Methyl 3 oxopropanoate => CO2 + NADH + Propanoyl-CoA | cytosol | - | WP_079526194.1 | -
NCTPPRT: Nicotinate phosphoribosyltransferase | Nicotinate D-ribonucleotide + Diphosphate <=> H+ + Nicotinate + 5-Phospho-alpha-D-ribose 1-diphosphate | cytosol | - | - | -
NOX: NADH oxidase | H+ + NADH + O2 => Hydrogen peroxide + NAD+ | cytosol | 1.6.3.3 | WP_079526790.1 and WP_079528126.1 | -
PGK_1: Phosphoglycerate kinase | 3-Phospho-D-glyceroyl phosphate + ADP <=> 3-Phospho-D-glycerate + ATP | cytosol | - | WP_079527078.1 | -
PGM_1: Phosphoglycerate mutase | 3-Phospho-D-glycerate <=> D-Glycerate 2-phosphate | cytosol | 5.4.2.12 | WP_079527034.1 or WP_079527076.1 | -
CYSTGL_1: Cystathionine g lyase | H2O + L Cystathionine => 2-Oxobutanoate + L-Cysteine + Ammonium | cytosol | - | WP_079526652.1 | -
SHSL1_1: O succinylhomoserine lyase  L cysteine | L-Cysteine + O-Succinyl-L-homoserine => H+ + Succinate + L Cystathionine | cytosol | - | WP_079525882.1 | -
CYSTL_1: Cystathionine b lyase | H2O + L Cystathionine => L-Homocysteine + Ammonium + Pyruvate | cytosol | - | WP_079525876.1 | -
CYSTS_2: Cystathionine b synthase | L-Homocysteine + L-Serine => H2O + L Cystathionine | cytosol | - | WP_079526650.1 | -
Growth: Biomass reaction | 0.000215957 10-Formyltetrahydrofolate + 0.497466 L-Alanine + 0.000215957 S-Adenosyl-L-methionine + 0.286451 L-Arginine + 0.233442 L-Asparagine + 0.233442 L-Aspartate + 52.4155 ATP + 0.00504062 Calcium + 0.00504062 Chloride + 0.000557809 CoA + 9.68419e-05 Co2+ + 0.129292 CTP + 0.000686609 Cu2+ + 0.0886878 L-Cysteine + 0.0253397 DATP + 0.0261638 DCTP + 0.0261638 DGTP + 0.0253397 DTTP + 0.000215957 FAD + 0.00650293 Fe2+ + 0.00756142 Fe3+ + 0.254849 L-Glutamine + 0.254849 L-Glutamate + 0.59329 Glycine + 0.208303 GTP + 47.0666 H2O + 0.0917461 L-Histidine + 0.281354 L-Isoleucine + 0.189029 Potassium + 0.436303 L-Leucine + 0.332324 L-Lysine + 0.148832 L-Methionine + 0.00840103 Magnesium + 0.000215957 5,10-Methylenetetrahydrofolate + 0.000669178 Mn2+ + 9.68419e-05 Menaquinol 8 + 0.00177318 NAD+ + 0.000432883 NADP+ + 0.179414 L-Phenylalanine + 0.214074 L-Proline + 0.000215957 Pyridoxal 5'-phosphate + 0.000215957 Riboflavin + 0.208977 L-Serine + 0.004201 Sulfate + 0.000215957 5,6,7,8-Tetrahydrofolate + 0.000215957 Thiamine diphosphate + 0.245675 L-Threonine + 0.0550478 L-Tryptophan + 0.133541 L-Tyrosine + 0.0968419 Undecaprenyl-diphospho-N-acetylmuramoyl-(N-acetylglucosamine)-L-ala-D-glu-meso-2,6-diaminopimeloyl-D-ala-D-ala + 0.139553 UTP + 0.409798 L-Valine + 0.000330231 Zinc => 52.2462 ADP + 52.2462 H+ + 52.242 Phosphate + 0.749462 Diphosphate | cytosol | - | - | -

Genes: WP_079527633.1, WP_079526652.1, WP_079525876.1, WP_079526650.1, WP_079530023.1, WP_079530466.1, WP_079525389.1, WP_079526067.1, WP_079526975.1, WP_079528328.1, WP_079525825.1, WP_079529485.1, WP_079528888.1, WP_079526194.1, WP_079526790.1, WP_079528126.1, WP_079527078.1, WP_079527034.1, WP_079527076.1, WP_079525882.1